Fatty acid biosynthesis in Escovopsis weberi

Class: Lipid metabolism. Proteins placed by automatic annotation (unreviewed entries).

Member: very-long-chain (3R)-3-hydroxyacyl-CoA dehydratase (EC 4.2.1.134). Genes: ESCO_001660 (A0A0M8N094)
  a very-long-chain (3R)-3-hydroxyacyl-CoA = a very-long-chain (2E)-enoyl-CoA + H2O [RHEA:45812]
Member: very-long-chain 3-oxoacyl-CoA reductase (EC 1.1.1.330). Genes: ESCO_005387 (A0A0M9VV01)
  a very-long-chain (3R)-3-hydroxyacyl-CoA + NADP(+) = a very-long-chain 3-oxoacyl-CoA + NADPH + H(+) [RHEA:48680]
